# Cell cycle organisation > mitosis and meiosis > meiotic recombination > meiotic crossover > class I interference-sensitive crossover pathway > SHOC1-PTD heterodimer

Organism: Oryza brachyantha
Source: MapMan bin assignment (PLAZA 5.0)

Cell cycle organisation > mitosis and meiosis > meiotic recombination > meiotic crossover > class I interference-sensitive crossover pathway > SHOC1-PTD heterodimer > component PTD (1):
OB05G35200

Cell cycle organisation > mitosis and meiosis > meiotic recombination > meiotic crossover > class I interference-sensitive crossover pathway > SHOC1-PTD heterodimer > endonuclease component SHOC1/ZIP2 (1):
- LOC102709245 (protein SHORTAGE IN CHIASMATA 1 homolog)

Identifier: 13.3.5.5.1.4
Parent bin: Cell cycle organisation > mitosis and meiosis > meiotic recombination > meiotic crossover > class I interference-sensitive crossover pathway
Child terms with annotated genes: Cell cycle organisation > mitosis and meiosis > meiotic recombination > meiotic crossover > class I interference-sensitive crossover pathway > SHOC1-PTD heterodimer > component PTD (1); Cell cycle organisation > mitosis and meiosis > meiotic recombination > meiotic crossover > class I interference-sensitive crossover pathway > SHOC1-PTD heterodimer > endonuclease component SHOC1/ZIP2 (1)
